Organism: Fusarium ambrosium. Proteins placed by automatic annotation (unreviewed entries).

Member: molybdopterin-synthase adenylyltransferase (EC 2.7.7.80); molybdopterin synthase sulfurtransferase (EC 2.8.1.11). Genes: uba4 (CDV31_006676, A0A428UB96)
  [molybdopterin-synthase sulfur-carrier protein]-C-terminal Gly-Gly + ATP + H(+) = [molybdopterin-synthase sulfur-carrier protein]-C-terminal Gly-Gly-AMP + diphosphate [RHEA:43616]
  [molybdopterin-synthase sulfur-carrier protein]-C-terminal Gly-Gly-AMP + S-sulfanyl-L-cysteinyl-[cysteine desulfurase] + AH2 = [molybdopterin-synthase sulfur-carrier protein]-C-terminal-Gly-aminoethanethioate + L-cysteinyl-[cysteine desulfurase] + A + AMP + 2 H(+) [RHEA:48612]
Member: tRNA carboxymethyluridine synthase (EC 2.3.1.311). Genes: CDV31_007503 (A0A428U5Z2)
  uridine(34) in tRNA + acetyl-CoA + S-adenosyl-L-methionine + H2O = 5-(carboxymethyl)uridine(34) in tRNA + 5'-deoxyadenosine + L-methionine + CoA + 2 H(+) [RHEA:61020]
Other members. Genes: CDV31_014507 (A0A428SW73), CDV31_012208 (A0A428TBC9), CDV31_011965 (A0A428TDE6), NCS6 (CDV31_010482, A0A428TN83), URM1 (CDV31_009716, A0A428TSZ4), CDV31_009715 (A0A428TT14), NCS2 (CDV31_006897, A0A428U9X1), CDV31_006925 (A0A428UA20)

Pathway: 5-methoxycarbonylmethyl-2-thiouridine-tRNA biosynthesis (trna modification) in Fusarium ambrosium.
